L-homocysteine biosynthesis in Leeia aquatica

Class: Amino-acid biosynthesis. Proteins placed by automatic annotation (unreviewed entries).

Sub-pathway: L-homocysteine from S-adenosyl-L-homocysteine
Step 1 of 1: adenosylhomocysteinase (EC 3.13.2.1). Genes: ahcY (HF682_15355, A0A847S9Y1)
  S-adenosyl-L-homocysteine + H2O = L-homocysteine + adenosine [RHEA:21708]
